A KEGG organism pathway
Organism: Virgibacillus sp. 6R (Prokaryotes > Bacteria > Bacilli > Virgibacillus)
The steps and any description are KEGG's general ones. This genome's genes are matched to them by orthology.

## Reactions
3-[(3aS,4S,5R,7aS)-5-Hydroxy-7a-methyl-1-oxooctahydro-1H-inden-4-yl]-3-oxopropanoyl-CoA => Acetyl-CoA + (3aS,4S,5R,7aS)-5-Hydroxy-7a-methyl-1-oxooctahydro-1H-indene-4-carboxyl-CoA. 3-[(3aS,4S,5R,7aS)-5-Hydroxy-7a-methyl-1-oxooctahydro-1H-inden-4-yl]-3-oxopropanoyl-CoA + CoA <=> (3aS,4S,5R,7aS)-5-Hydroxy-7a-methyl-1-oxooctahydro-1H-indene-4-carboxyl-CoA + Acetyl-CoA (R13479, EC 2.3.1.16). Catalysed by acetyl-CoA acyltransferase: BKP57_16450, BKP57_18145.
9-Carboxy-6-methyl-3,7-dioxononanoyl-CoA => Acetyl-CoA + 7-Carboxy-4-methyl-5-oxoheptanoyl-CoA. 9-Carboxy-6-methyl-3,7-dioxononanoyl-CoA + CoA <=> 7-Carboxy-4-methyl-5-oxoheptanoyl-CoA + Acetyl-CoA (R13483, EC 2.3.1.16). Catalysed by acetyl-CoA acyltransferase: BKP57_16450, BKP57_18145.
Propanal <=> Propanoyl-CoA. Propanal + NAD+ + CoA <=> Propanoyl-CoA + NADH + H+ (R09097, EC 1.2.1.87). Catalysed by acetaldehyde/propanal dehydrogenase: BKP57_09385.
3,24-Dioxocholest-4-en-26-oyl-CoA => Propanoyl-CoA + 3-Oxochol-4-en-24-oyl-CoA. 3,24-Dioxocholest-4-en-26-oyl-CoA + CoA <=> 3-Oxochol-4-en-24-oyl-CoA + Propanoyl-CoA (R13467, EC 2.3.1.16). Catalysed by acetyl-CoA acyltransferase: BKP57_16450, BKP57_18145.
3,22-Dioxochol-4-en-24-oyl-CoA => Acetyl-CoA + 3-Oxopregnene-20-carboxyl-CoA. 3,22-Dioxochol-4-en-24-oyl-CoA + CoA <=> 3-Oxopregnene-20-carboxyl-CoA + Acetyl-CoA (R13471, EC 2.3.1.16). Catalysed by acetyl-CoA acyltransferase: BKP57_16450, BKP57_18145.

This pathway is Steroid degradation - Virgibacillus sp. 6R.
KEGG pathway vig00984
Class: Metabolism > Xenobiotics biodegradation and metabolism
